# Cationic antimicrobial peptide (CAMP) resistance - Caldithrix abyssi
KEGG pathway caby01503
Organism: Caldithrix abyssi (Prokaryotes > Bacteria > Calditrichota > Caldithrix)
The steps and any description are KEGG's general ones. This genome's genes are matched to them by orthology.
Class: Human Diseases > Drug resistance: antimicrobial

Cationic antimicrobial peptides (CAMPs) play an important role in host defense against microbial infection and are key components of the innate immune response. These are found among all classes of life ranging from prokaryotes to humans. In addition to the natural peptides, thousands of synthetic variants have been produced. CAMPs weaken the integrity of the bacterial inner and outer membranes and subsequently kill bacterial cells. On the other hand, bacteria have developed a number of mechanisms against CAMPs. These resistance mechanisms include decreased affinity to CAMPs by substitution of anionic cell surface constituents with cationic molecules; biosynthesis and crosslinking of cell envelope components; external trapping mechanisms that bind or neutralize the CAMPs by direct secretion of proteins, or the release of CAMPs binding molecules from the host cell surface; membrane efflux pumps; and production of peptidases.

Interactions and regulation (reference wiring, genes placed by orthology)
- lpxA activates KDO2-lipid A.

Genes
- lpxA (Cabys_2610): lpxA acyl-(acyl-carrier-protein)--UDP-N-acetylglucosamine O-acyltransferase [K00677; EC 2.3.1.129]
- Cabys_1719: N-acetylmuramoyl-L-alanine amidase [K01448; EC 3.5.1.28]
- Cabys_2918: N-acetylmuramoyl-L-alanine amidase [K01448; EC 3.5.1.28]
- Cabys_795: N-acetylmuramoyl-L-alanine amidase [K01448; EC 3.5.1.28]
- Cabys_1254: RND family efflux transporter, MFP subunit [K03585]
- Cabys_2343: RND family efflux transporter, MFP subunit [K03585]
- Cabys_1250: serine protease Do [K04771; EC 3.4.21.107]
- Cabys_1565: serine protease [K04771; EC 3.4.21.107]
- Cabys_4182: serine protease, S1-C subfamily, contains C-terminal PDZ domain [K04771; EC 3.4.21.107]
- Cabys_4183: serine protease Do [K04771; EC 3.4.21.107]
